A KEGG organism pathway
Organism: Pseudomonas alvandae SWRI17 (Prokaryotes > Bacteria > other Gammaproteobacteria > Pseudomonas)
Genes are placed on KEGG's reference pathway by orthology. The organism may not use every step.

## Reactions
  L-Tyrosine <=> 3-(4-Hydroxyphenyl)pyruvate. L-Tyrosine + 2-Oxoglutarate <=> 3-(4-Hydroxyphenyl)pyruvate + L-Glutamate (R00734, EC 2.6.1.1, 2.6.1.57, 2.6.1.9). Catalysed by aspartate aminotransferase: KSS97_21280; histidinol-phosphate aminotransferase: hisC (KSS97_20745), hisC (KSS97_05545); aromatic-amino-acid transaminase: KSS97_19915.
  Prephenate => 3-(4-Hydroxyphenyl)pyruvate. Prephenate + NAD+ <=> 3-(4-Hydroxyphenyl)pyruvate + CO2 + NADH + H+ (R01728, EC 1.3.1.12). Catalysed by cyclohexadieny/prephenate dehydrogenase / 3-phosphoshikimate 1-carboxyvinyltransferase: KSS97_20740.

Name of this pathway: Novobiocin biosynthesis - Pseudomonas alvandae SWRI17
KEGG pathway palv00401
Class: Metabolism > Biosynthesis of other secondary metabolites
